L-methionine salvage cycle II (plants)

Organism: Rosa multiflora
Source: RmultifloraCyc enzyme list, placed on PMN pathways by enzyme name (computationally predicted pathway/genome database)

Reactions in order:
[S-adenosyl-L-methionine biosynthesis]
1. ATP + L-methionine + H2O => S-adenosyl-L-methionine + phosphate + diphosphate (EC 2.5.1.6; S-ADENMETSYN-RXN)
   enzyme: methionine adenosyltransferase, encoded by RMU_SC0020134.1_G000003, RMU_SC0007338.1_G000005, RMU_SC0007661.1_G000004, RMU_SC0002383.1_G000009, RMU_SC0009883.1_G000007, RMU_CO8429737.1_G000001
2. S-adenosyl-L-methionine => H+ + S-methyl-5'-thioadenosine + 1-aminocyclopropane-1-carboxylate (EC 4.4.1.14; 4.4.1.14-RXN)
   enzyme: 1-aminocyclopropane-1-carboxylate synthase, encoded by RMU_SC0014880.1_G000003, RMU_SC0000186.1_G000012, RMU_SC0006080.1_G000008, RMU_SC0022236.1_G000001, RMU_SC0000965.1_G000001, RMU_SC0000965.1_G000004, RMU_SC0008163.1_G000012, RMU_CO8345071.1_G000001, RMU_SC0004683.1_G000005, RMU_CO8402251.1_G000001, RMU_CO8467605.1_G000001
[S-methyl-5'-thioadenosine degradation I]
3. S-methyl-5'-thioadenosine + H2O => 5-(methylsulfanyl)-D-ribose + adenine (EC 3.2.2.9, 3.2.2.16; METHYLTHIOADENOSINE-NUCLEOSIDASE-RXN)
   enzyme: 5'-methylthioadenosine nucleosidase, encoded by RMU_SC0016035.1_G000004, RMU_SC0018528.1_G000002, RMU_SC0003008.1_G000014, RMU_SSC0000050.1_G000090, RMU_SC0011974.1_G000004, RMU_SSC0000124.1_G000012
4. ATP + 5-(methylsulfanyl)-D-ribose => H+ + ADP + S-methyl-5-thio-α-D-ribose 1-phosphate (EC 2.7.1.100; 5-METHYLTHIORIBOSE-KINASE-RXN)
   enzyme: MTR kinase, encoded by RMU_SC0000016.1_G000011, RMU_SC0000226.1_G000021, RMU_SC0039864.1_G000001, RMU_CO8124058.1_G000001, RMU_SC0003880.1_G000001, RMU_SC0010925.1_G000019
[S-methyl-5-thio-α-D-ribose 1-phosphate degradation I]
5. S-methyl-5-thio-α-D-ribose 1-phosphate => 5-(methylsulfanyl)-ribulose 1-phosphate (EC 5.3.1.23; 5.3.1.23-RXN)
   enzyme: 5-methylthioribose-1-phosphate isomerase, encoded by RMU_SSC0000183.1_G000040, RMU_SSC0000183.1_G000041, RMU_SSC0000183.1_G000042
6. 5-(methylsulfanyl)-ribulose 1-phosphate => 5-(methylsulfanyl)-2,3-dioxopentyl 1-phosphate + H2O (EC 4.2.1.109; R145-RXN)
   enzyme: methylthioribulose-1-phosphate dehydratase, encoded by RMU_CO8266769.1_G000001, RMU_SSC0000299.1_G000003
7. 5-(methylsulfanyl)-2,3-dioxopentyl 1-phosphate => H+ + 2-hydroxy-5-(methylsulfanyl)-3-oxopent-1-enyl 1-phosphate (EC 5.3.2.5; R82-RXN)
   no enzyme is linked to this step in the database
8. 2-hydroxy-5-(methylsulfanyl)-3-oxopent-1-enyl 1-phosphate + H2O => 1,2-dihydroxy-5-(methylsulfanyl)pent-1-en-3-one + phosphate (EC 3.1.3.87; R83-RXN)
   no enzyme is linked to this step in the database
9. 1,2-dihydroxy-5-(methylsulfanyl)pent-1-en-3-one + dioxygen => H+ + 4-(methylsulfanyl)-2-oxobutanoate + formate (EC 1.13.11.54; R147-RXN)
   enzyme: 1,2-dihydroxy-5-(methylthio)pent-1-en-3-one:oxygen oxidoreductase (formate-forming), encoded by RMU_SC0000811.1_G000011, RMU_SC0006621.1_G000002, RMU_SC0006621.1_G000005, RMU_SC0003953.1_G000019, RMU_SC0003953.1_G000022
10. 2-oxoglutaramate + L-methionine <=> L-glutamine + 4-(methylsulfanyl)-2-oxobutanoate (EC 2.6.1; RXN-15650)
   enzyme: 2-oxo-4-methylthiobutanoate-glutamine aminotransferase, encoded by RMU_CO8508251.1_G000001, RMU_SC0003058.1_G000002, RMU_SC0003266.1_G000006, RMU_CO8373215.1_G000001
11. 2-oxoglutaramate + H2O => 2-oxoglutarate + ammonium (EC 3.5.1.3, 3.5.1.111; RXN-13072)
   no enzyme is linked to this step in the database

Genes (43): RMU_SC0020134.1_G000003, RMU_SC0007338.1_G000005, RMU_SC0007661.1_G000004, RMU_SC0002383.1_G000009, RMU_SC0009883.1_G000007, RMU_CO8429737.1_G000001, RMU_SC0014880.1_G000003, RMU_SC0000186.1_G000012, RMU_SC0006080.1_G000008, RMU_SC0022236.1_G000001, RMU_SC0000965.1_G000001, RMU_SC0000965.1_G000004, RMU_SC0008163.1_G000012, RMU_CO8345071.1_G000001, RMU_SC0004683.1_G000005, RMU_CO8402251.1_G000001, RMU_CO8467605.1_G000001, RMU_SC0016035.1_G000004, RMU_SC0018528.1_G000002, RMU_SC0003008.1_G000014, RMU_SSC0000050.1_G000090, RMU_SC0011974.1_G000004, RMU_SSC0000124.1_G000012, RMU_SC0000016.1_G000011, RMU_SC0000226.1_G000021, RMU_SC0039864.1_G000001, RMU_CO8124058.1_G000001, RMU_SC0003880.1_G000001, RMU_SC0010925.1_G000019, RMU_SSC0000183.1_G000040, RMU_SSC0000183.1_G000041, RMU_SSC0000183.1_G000042, RMU_CO8266769.1_G000001, RMU_SSC0000299.1_G000003, RMU_SC0000811.1_G000011, RMU_SC0006621.1_G000002, RMU_SC0006621.1_G000005, RMU_SC0003953.1_G000019, RMU_SC0003953.1_G000022, RMU_CO8508251.1_G000001, RMU_SC0003058.1_G000002, RMU_SC0003266.1_G000006, RMU_CO8373215.1_G000001

Identifier: PWY-7270
Synonyms: 5'-methylthioadenosine cycle; superpathway of L-methionine recycling (plants); MTA cycle; Yang cycle
Pathway class: L-methionine Salvage
Sub-pathways: S-methyl-5-thio-α-D-ribose 1-phosphate degradation I; S-methyl-5'-thioadenosine degradation I; S-adenosyl-L-methionine biosynthesis
Linked pathways: S-adenosyl-L-methionine -> spermidine biosynthesis I -> spermine biosynthesis; 1-aminocyclopropane-1-carboxylate -> ethylene biosynthesis I (plants)
Evidence in the reference record: experimental
References: PMID 19946895, 20345605

Summary (from the reference record of this pathway):
The biosynthesis of several important metabolites involves the consumption of L-methionine through the utilization of S-adenosyl-L-methionine (SAM), in a reaction that releases S-methyl-5'-thioadenosine (MTA). These metabilites include polyamines (see spermine biosynthesis, spermidine biosynthesis I and aminopropylcadaverine biosynthesis), ethene (see ethylene biosynthesis I (plants)), and bacterial auto-inducers (see autoinducer AI-1 biosynthesis). S-methyl-5'-thioadenosine is a strong inhibitor of polyamine biosynthesis and transmethylation reactions, and its concentration is tightly regulated through the methionine salvage cycle, where MTA is recycled through a series of reactions back to L-methionine. The methionine salvage pathway, also called the Yang cycle, is present with some variations in all types of organisms [PMID 19946895] (Escherichia coli is a notorious exception). It has been partially characterized from a number of organisms, including bacteria [PMID 8227039, 7852397, 8694776, 9880484, 11371200], plants, yeast [PMID 3906034], protozoal parasites [PMID 8585735, 11443076] and rat [PMID 7007366, 7068632, 7852397]. The pathway was best studied in the Gram-negative bacterium Klebsiella pneumoniae. While most of the pathway is conserved among all organisms, several variants exist that differ in the initial steps of the pathway, between S-methyl-5'-thioadenosine (MTA) and 5-methylthioribulose 1-phosphate (MTRP). These variants, describing bacteria and plants, higher eukaryotes, and protozoa, are described by several pathways under S-methyl-5'-thioadenosine Degradation. This metabolic differences in the early steps of the methionine salvage pathway are being exploited for developing new drugs targeted against pathogenic microorganisms [PMID 2854458, 2153115, 1929327]. Several variants of the methionine salvage cycle are available in MetaCyc. The pathway shown here operates in plants and includes a reaction leading to ethene biosynthesis. About This Pathway The pathway shown here depicts the formation of MTA by the production of ethene, although MTA is also formed during the biosynthesis of other compounds, such polyamines (as described in L-methionine salvage cycle I (bacteria and plants)) and phytosiderophores (as described in 2'-deoxymugineic acid phytosiderophore biosynthesis). The pathway was discovered in plants by Baur and Yang while studying ethylene biosynthesis in apple fruit tissue. They noticed that although initial methionine quantities were only sufficient for the production of ethylene for a few hours, ethylene was being produced for months. Since no volatile sulfur was detected, they had concluded that the methionine pool had to be replenished during ethylene production. Indeed, the pathway plays an important role in plants by preventing the depletion of methionine pools during times of ethylene production. When 1-aminocyclopropane-1-carboxylate is siphoned off to produce ethylene, the methylthio group of S-methyl-5'-thioadenosine (MTA) is recycled to methionine via this pathway. Unlike in higher eukaryotes, where the recycling of MTA to methionine starts with phosphorolytic cleavage by EC 2.4.2.28, S-methyl-5′-thioadenosine phosphorylase to yield S-methyl-5-thio-α-D-ribose 1-phosphate, in most bacteria and plants this conversion is achieved by the action of two enzymes - EC 3.2.2.16, methylthioadenosine nucleosidase and EC 2.7.1.100, S-methyl-5-thioribose kinase, via the intermediate S-methyl-5-thio-D-ribose [PMID 8694776, 10574451] (see S-methyl-5'-thioadenosine degradation I). Once S-methyl-5-thio-α-D-ribose 1-phosphate is formed, it is recycled back to L-methionine in 6 steps, comprising an isomerase, a dehydratase, an enolase, a phosphatase, an oxygenase, and a transaminase. The last enzyme, a glutamine-dependent transaminase, produces the byproduct 2-oxoglutaramate, which is believed to be toxic. Thus an additional enzyme, an ω-amidase that converts the latter to 2-oxoglutarate, is also considered a part of the pathway [PMID 24837359]. A note about EC 1.13.11.54, acireductone dioxygenase [iron(II)-requiring] The reaction catalyzed by EC 1.13.11.54, acireductone dioxygenase [iron(II)-requiring], can occur non-enzymatically in the presence of air. It is yet unknown whether the non-enzymatic reaction occurs in vivo [PMID 7852397]. If the enzyme that usually catalyzes this reaction binds a Ni2+ instead of Fe2+, it catalyzes a different reaction (EC 1.13.11.53, acireductone dioxygenase (Ni2+-requiring)), forming a shunt of the methionine salvage pathway (see 3-methylthiopropanoate biosynthesis) [PMID 7852397, 9880484, 11371200]. While the purpose of this shunt is yet unknown, it has been suggested that it may provide a mechanism for regulating L-methionine levels in vivo [PMID 11371200].
